MapMan bin: Protein modification > phosphorylation > TKL protein kinase superfamily > protein kinase (WAK/WAKL)
Species: Ceratophyllum demersum
Database: MapMan bin assignment (PLAZA 5.0)
Identifier: 18.4.1.25
Parent bin: Protein modification > phosphorylation > TKL protein kinase superfamily

Genes assigned to this bin (3):
- CDE02G2144
- CDE02G4240
- CDE01G0518
